# Bacterial secretion system - Pseudomonas lurida
KEGG pathway pfx03070
Organism: Pseudomonas lurida (Prokaryotes > Bacteria > other Gammaproteobacteria > Pseudomonas)
Projected from a reference pathway through KEGG orthologs, so not all of it need apply to this organism.
Class: Environmental Information Processing > Membrane transport

## Genes
A7318_02585: channel protein TolC [K12340]
A7318_15290: hypothetical protein [K12340]
A7318_02965: type III secretion protein [K04056]
A7318_02920: EscC/YscC/HrcC family type III secretion system outer membrane ring protein [K03219]
A7318_02985: SepL/TyeA/HrpJ family type III secretion system gatekeeper [K04058]
A7318_02895: EscJ/YscJ/HrcJ family type III secretion inner membrane ring protein [K03222]
A7318_02950: EscR/YscR/HrcR family type III secretion system export apparatus protein [K03226]
A7318_02945: EscS/YscS/HrcS family type III secretion system export apparatus protein [K03227]
A7318_02940: EscT/YscT/HrcT family type III secretion system export apparatus protein [K03228]
A7318_02935: EscU/YscU/HrcU family type III secretion system export apparatus switch protein [K03229]
A7318_02980: EscV/YscV/HrcV family type III secretion system export apparatus protein [K03230]
fliI (A7318_02970): flagellum-specific ATP synthase FliL [K03224; EC 7.4.2.8]
A7318_02955: type III secretion protein [K03225]
A7318_02905: type III secretion protein [K03223]
A7318_17280: type II secretion system protein GspD [K02453]
A7318_17325: type II secretion system protein GspF [K02455]
A7318_17320: type II secretion system protein GspG [K02456]
A7318_17315: general secretion pathway protein GspH [K02457]
A7318_17310: general secretion pathway protein GspI [K02458]
A7318_17305: general secretion pathway protein GspJ [K02459]
A7318_17300: general secretion pathway protein GspK [K02460]
A7318_17295: general secretion pathway protein GspL [K02461]
A7318_17290: general secretion pathway protein GspM [K02462]
A7318_17330: type II secretion system protein GspE [K02454; EC 7.4.2.8]
A7318_26005: type II secretion system protein E [K02454; EC 7.4.2.8]
A7318_21935: protein-export membrane protein SecD [K03072]
A7318_21940: protein-export membrane protein SecF [K03074]
A7318_23475: preprotein translocase subunit SecE [K03073]
A7318_23640: preprotein translocase subunit SecY [K03076]
A7318_21930: preprotein translocase subunit YajC [K03210]
A7318_27380: membrane protein insertase YidC [K03217]
A7318_22595: preprotein translocase subunit SecA [K03070; EC 7.4.2.8]
A7318_25605: signal recognition particle-docking protein FtsY [K03110]
A7318_00990: protein-export chaperone SecB [K03071]
A7318_22220: signal recognition particle protein [K03106; EC 3.6.5.4]
tatA (A7318_01660): preprotein translocase subunit SecA [K03116]
tatB (A7318_01665): Sec-independent protein translocase TatB [K03117]
A7318_01670: twin arginine-targeting protein translocase TatC [K03118]
A7318_28240: hypothetical protein [K03194]
A7318_01270: type IV secretion protein Rhs [K11904]
A7318_09005: type IV secretion protein Rhs [K11904]
A7318_26820: type VI secretion protein ImpA [K11904]
A7318_14440: hypothetical protein [K11903]
A7318_26795: Hcp1 family type VI secretion system effector [K11903]
A7318_14490: type VI secretion system-associated lipoprotein [K11906]
A7318_26770: type VI secretion system-associated lipoprotein [K11906]
A7318_14505: type VI secretion protein VasK [K11891]
A7318_26755: type VI secretion protein IcmF [K11891]
A7318_14500: hypothetical protein [K11892]
A7318_26760: hypothetical protein [K11892]
A7318_14475: ClpV1 family T6SS ATPase [K11907]
A7318_26815: ClpV1 family T6SS ATPase [K11907]
A7318_26740: serine/threonine protein kinase [K11912; EC 2.7.11.1]
A7318_26775: type VI secretion protein [K11913]
A7318_14510: protein phosphatase [K11915; EC 3.1.3.16]
A7318_26745: serine/threonine protein phosphatase [K11915; EC 3.1.3.16]
A7318_19735: EscC/YscC/HrcC family type III secretion system outer membrane ring protein [K22504]
